Glyoxylate cycle in Pseudonocardia petroleophila

Class: Carbohydrate metabolism. Proteins placed by automatic annotation (unreviewed entries).

Sub-pathway: (S)-malate from isocitrate
Step 2 of 2: malate synthase (EC 2.3.3.9). Genes: glcB (H6H00_31425, A0A7G7MI58)
  glyoxylate + acetyl-CoA + H2O = (S)-malate + CoA + H(+) [RHEA:18181]
